N-acetylmuramate degradation in Micromonospora coxensis

Class: Amino-sugar metabolism. Proteins placed by automatic annotation (unreviewed entries).

Member: N-acetylmuramic acid 6-phosphate etherase (EC 4.2.1.126). Genes: murQ (GA0070614_2056, A0A1C5I101)
  N-acetyl-D-muramate 6-phosphate + H2O = N-acetyl-D-glucosamine 6-phosphate + (R)-lactate [RHEA:26410]
